# RNA biosynthesis > transcriptional regulation > transcription factor (HRT)

Organism: Musa acuminata
Source: MapMan bin assignment (PLAZA 5.0)

Genes assigned to this bin (1):
- Ma08_g22620

Identifier: 15.5.40
Parent bin: RNA biosynthesis > transcriptional regulation
